A KEGG organism pathway
Organism: Deinococcus proteolyticus (Prokaryotes > Bacteria > Deinococcota > Deinococcus)
Derived from the reference map by orthology, which does not show that the pathway is active here.

Reactions:
3-(Methylthio)propanoyl-CoA => 3-(Methylthio)acryloyl-CoA. 3-(Methylthio)propanoyl-CoA + Acceptor <=> 3-(Methylthio)acryloyl-CoA + Reduced acceptor (R11130, EC 1.3.99.41). Catalysed by 3-(methylsulfanyl)propanoyl-CoA dehydrogenase: Deipr_1728.
L-Serine => O-Acetyl-L-serine. L-Serine + Acetyl-CoA <=> O-Acetyl-L-serine + CoA (R00586, EC 2.3.1.30). Catalysed by serine O-acetyltransferase: Deipr_2244.
3'-Phosphoadenylyl sulfate => Adenylyl sulfate. 3'-Phosphoadenylyl sulfate + H2O <=> Adenylyl sulfate + Orthophosphate (R00508, EC 3.1.3.7). Catalysed by bifunctional oligoribonuclease and PAP phosphatase NrnA: Deipr_1201.
Thiosulfate => Sulfite. Thiosulfate + Cyanide ion <=> Sulfite + Thiocyanate (R01931, EC 2.8.1.1). Catalysed by thiosulfate/3-mercaptopyruvate sulfurtransferase: Deipr_0023, Deipr_0358.
L-Homoserine => O-Succinyl-L-homoserine. Succinyl-CoA + L-Homoserine <=> CoA + O-Succinyl-L-homoserine (R01777, EC 2.3.1.46). Catalysed by homoserine O-acetyltransferase/O-succinyltransferase: Deipr_2274.

Other genes on the map:
Deipr_2281: aliphatic sulfonates family ABC transporter, periplasmic ligand-binding protein [K15553]
Deipr_2280: ABC-type transporter, integral membrane subunit [K15554]
Deipr_2279: Polyamine-transporting ATPase [K15555; EC 7.6.2.14]

The pathway described above: Sulfur metabolism - Deinococcus proteolyticus
KEGG pathway dpt00920
Class: Metabolism > Energy metabolism
